Chst2
Organism: Rattus norvegicus (translated from human by orthology)
Identifier: M0R868

Regulation collected from pathway and interaction resources:
1. Gata2 (Endothelial transcription factor GATA-2) induces transcription of Chst2 [ExTRI, NTNU.Curated, PAZAR, DoRothEA confidence D; PMID 18849568]
2. Gata3 induces transcription of Chst2 [ExTRI, NTNU.Curated; PMID 18849568]